Organism: Lupinus albus
Source: MapMan bin assignment (PLAZA 5.0)

Genes assigned to this bin (2):
- Lalb_Chr05g0223001
- Lalb_Chr24g0397421

MapMan bin: Cell cycle organisation > cell cycle control > cyclin-dependent regulation > cyclin-dependent protein kinase complex > catalytic component CDKF
Identifier: 13.1.1.2.6
Parent bin: Cell cycle organisation > cell cycle control > cyclin-dependent regulation > cyclin-dependent protein kinase complex
